Organism: Streptococcus merionis. Proteins placed by automatic annotation (unreviewed entries).

Sub-pathway: AMP from ADP
Step 1 of 1: adenylate kinase (EC 2.7.4.3). Genes: adk (SAMEA4412692_01698, A0A239SWX5)
  AMP + ATP = 2 ADP [RHEA:12973]

Sub-pathway: AMP from adenine
Step 1 of 1: adenine phosphoribosyltransferase (EC 2.4.2.7). Genes: apt (SAMEA4412692_00960, A0A239SRX5)
  AMP + diphosphate = 5-phospho-alpha-D-ribose 1-diphosphate + adenine [RHEA:16609]

Pathway: AMP biosynthesis via salvage pathway (purine metabolism) in Streptococcus merionis.
